Pathway: Phosphotransferase system (PTS) - Fusobacterium gonidiaformans
KEGG pathway fgo02060
Organism: Fusobacterium gonidiaformans (Prokaryotes > Bacteria > Fusobacteriota > Fusobacterium)
The steps and any description are KEGG's general ones. This genome's genes are matched to them by orthology.
Class: Environmental Information Processing > Membrane transport

[Interactions and regulation (reference wiring, genes placed by orthology)]
- ptsP activates C4N16_02065 [ptsH]/C4N16_06440 [ptsH] by phosphorylation.
- C4N16_02065 [ptsH]/C4N16_06440 [ptsH] activates C4N16_06155 [crr], C4N16_06885 [nagE] and C4N16_00130 [ptsG] by phosphorylation.
- C4N16_06155 [crr] is linked to D-Glucose 6-phosphate (relation type not given).
- C4N16_00130 [ptsG] is linked to D-Glucose 6-phosphate (relation type not given).
- C4N16_06885 [nagE] is linked to N-Acetyl-D-glucosamine 6-phosphate (relation type not given).
- C4N16_06155 [crr] is linked to Maltose 6'-phosphate/D-Glucose 6-phosphate (relation type not given).
- C4N16_06155 [crr] is linked to Arbutin 6-phosphate/Salicin 6-phosphate/6-Phospho-beta-D-glucosyl-(1,4)-D-glucose (relation type not given).
- C4N16_06155 [crr] is linked to N-Acetylmuramic acid 6-phosphate (relation type not given).
- C4N16_06155 [crr] is linked to alpha,alpha'-Trehalose 6-phosphate (relation type not given).
- D-Glucose is linked to C4N16_06155 [crr] (relation type not given).
- N-Acetyl-D-glucosamine is linked to C4N16_06885 [nagE] (relation type not given).
- Maltose/D-Glucose is linked to C4N16_06155 [crr] (relation type not given).
- D-Glucose/D-Glucoside is linked to C4N16_00130 [ptsG] (relation type not given).
- Arbutin/Salicin/Cellobiose is linked to C4N16_06155 [crr] (relation type not given).
- Nitrogen is linked to C4N16_04730 [ptsN]/C4N16_08295 [ptsN] (relation type not given).
- alpha,alpha-Trehalose is linked to C4N16_06155 [crr] (relation type not given).
- N-Acetylmuramate is linked to C4N16_06155 [crr] (relation type not given).

[Genes]
- ptsP (C4N16_06445): phosphoenolpyruvate--protein phosphotransferase [K08483; EC 2.7.3.9]
- C4N16_02065: HPr family phosphocarrier protein [K02784]
- C4N16_06440: HPr family phosphocarrier protein [K02784]
- C4N16_00130: PTS N-acetylglucosamine transporter subunit IICB [K20118; EC 2.7.1.199]
- C4N16_06155: PTS sugar transporter subunit IIA [K02777; EC 2.7.1.-]
- C4N16_06885: PTS glucose transporter subunit IIBC [K02804; EC 2.7.1.193]
- C4N16_06390: alpha-glucoside-specific phosphotransferase enzyme IIB component [K02750; EC 2.7.1.208, 2.7.1.-]
- C4N16_04730: CBS domain-containing protein [K02806; EC 2.7.1.-]
- C4N16_08295: PTS sugar transporter subunit IIA [K02806; EC 2.7.1.-]
